Nitrate reduction (assimilation) in Xanthomonas hyacinthi

Class: Nitrogen metabolism. Proteins placed by automatic annotation (unreviewed entries).

Other members. Genes: XhyaCFBP1156_10890 (A0A2S7EWI0)
